Valine, leucine and isoleucine biosynthesis in Penicillium chrysogenum
Subsystem of Penicillium chrysogenum (RamanLab/Metabolic-Modelling-of-the-ISS-Microbiome), a genome-scale metabolic model of Penicillium chrysogenum. It holds 6 reactions and 8 genes.
The model file names no subsystems; reactions are grouped by the subsystem or pathway that their identifiers have in BiGG, VMH, KEGG or MetaCyc, so a group may be only a fragment of its pathway.

1. (R)-2,3-dihydroxy-3-methylpentanoate:NADP+ oxidoreductase (isomerizing) (rxn03435_m0), EC 1.1.1.86
   (R)-3-Hydroxy-3-methyl-2-oxopentanoate + NADPH => 2,3-Dihydroxy-3-methylvalerate + NADP  (m0)
   Genes: EN45_115000
   KEGG R05068; MetaNetX MNXR100905, MNXR134506

2. (R)-2,3-dihydroxy-3-methylpentanoate:NADP+ oxidoreductase (isomerizing) (rxn03437_m0), EC 4.2.1.9
   2,3-Dihydroxy-3-methylvalerate => H2O + 3MOP  (m0)
   Genes: EN45_015020 and EN45_005510 and EN45_026710
   Rhea 27695, 27697; KEGG R05070; MetaNetX MNXR134508, MNXR97359

3. 3-Isopropylmalate hydro-lyase (rxn02811_c0), EC 4.2.1.33
   3-Isopropylmalate <=> H2O + 2-Isopropylmaleate  (cytosol)
   Genes: EN45_047250
   Rhea 10678; KEGG R04001; MetaNetX MNXR100827, MNXR141683

4. 2-Isopropylmalate hydro-lyase (rxn02789_c0), EC 4.2.1.33
   2-Isopropylmalate <=> H2O + 2-Isopropylmaleate  (cytosol)
   Genes: EN45_047250
   Rhea 16296; KEGG R03968; MetaNetX MNXR100826, MNXR132709

5. 3-isopropylmalate dehydrogenase (rxn03062_c0), EC 1.1.1.85
   3-Isopropylmalate + NAD <=> NADH + 2-isopropyl-3-oxosuccinate  (cytosol)
   Genes: EN45_103870 and EN45_036210
   Rhea 10895; KEGG R04426; MetaNetX MNXR142034, MNXR100878

6. acetyl-CoA:3-methyl-2-oxobutanoate C-acetyltransferase (thioester-hydrolysing, carboxymethyl-forming) (rxn27497_m0), EC 4.1.3.12, 2.3.3.13
   Acetyl-CoA + H2O + 3-Methyl-2-oxobutanoate => CoA + 2-Isopropylmalate  (m0)
   Genes: EN45_084710
   Rhea 21525, 21527; KEGG R01213; MetaNetX MNXR132738, MNXR100879